Pathway: Pantothenate and CoA biosynthesis - Haloferax gibbonsii
KEGG pathway hgi00770
Organism: Haloferax gibbonsii (Prokaryotes > Archaea > Methanobacteriota > Haloferax)
The steps and any description are KEGG's general ones. This genome's genes are matched to them by orthology.
Only part of this genome's gene assignments is listed here.
Class: Metabolism > Metabolism of cofactors and vitamins

[Coenzyme A biosynthesis, archaea, 2-oxoisovalerate => 4-phosphopantoate => CoA (module M00914, complete in this genome)]
1) 3-Methyl-2-oxobutanoic acid => 2-Dehydropantoate. 5,10-Methylenetetrahydrofolate + 3-Methyl-2-oxobutanoic acid + H2O <=> Tetrahydrofolate + 2-Dehydropantoate (R01226, EC 2.1.2.11). Catalysed by 3-methyl-2-oxobutanoate hydroxymethyltransferase: ABY42_13540.
2) 2-Dehydropantoate <=> (R)-Pantoate. (R)-Pantoate + NADP+ <=> 2-Dehydropantoate + NADPH + H+ (R02472, EC 1.1.1.169). Catalysed by 2-dehydropantoate 2-reductase: ABY42_00320.
3) (R)-Pantoate => (R)-4-Phosphopantoate. ATP + (R)-Pantoate <=> ADP + (R)-4-Phosphopantoate (R09378, EC 2.7.1.169). Catalysed by pantoate kinase: ABY42_03215.
4) (R)-4-Phosphopantoate => D-4'-Phosphopantothenate. ATP + (R)-4-Phosphopantoate + beta-Alanine <=> AMP + Diphosphate + D-4'-Phosphopantothenate (R09379, EC 6.3.2.36). Catalysed by 4-phosphopantoate---beta-alanine ligase: ABY42_03210.
5) D-4'-Phosphopantothenate => (R)-4'-Phosphopantothenoyl-L-cysteine. CTP + D-4'-Phosphopantothenate + L-Cysteine <=> CMP + Diphosphate + (R)-4'-Phosphopantothenoyl-L-cysteine (R04231, EC 6.3.2.5). Catalysed by phosphopantothenoylcysteine decarboxylase / phosphopantothenate---cysteine ligase: ABY42_05150.
6) (R)-4'-Phosphopantothenoyl-L-cysteine => Pantetheine 4'-phosphate. (R)-4'-Phosphopantothenoyl-L-cysteine <=> Pantetheine 4'-phosphate + CO2 (R03269, EC 4.1.1.36). Catalysed by phosphopantothenoylcysteine decarboxylase / phosphopantothenate---cysteine ligase: ABY42_05150.
7) Pantetheine 4'-phosphate <=> Dephospho-CoA. ATP + Pantetheine 4'-phosphate <=> Diphosphate + Dephospho-CoA (R03035, EC 2.7.7.3). Catalysed by pantetheine-phosphate adenylyltransferase: ABY42_08140.
8) Dephospho-CoA => CoA. GTP + Dephospho-CoA <=> GDP + CoA (R12608, EC 2.7.1.237). Catalysed by GTP-dependent dephospho-CoA kinase: ABY42_09205.

[Pantothenate biosynthesis, valine/L-aspartate => pantothenate (module M00119, partly present)]
1) L-Valine <=> 3-Methyl-2-oxobutanoic acid. L-Valine + 2-Oxoglutarate <=> 3-Methyl-2-oxobutanoic acid + L-Glutamate (R01214, EC 2.6.1.42). Catalysed by branched-chain amino acid aminotransferase: ABY42_01480, ABY42_03370.
2) 3-Methyl-2-oxobutanoic acid => 2-Dehydropantoate. Reaction R01226 (ABY42_13540), as in step 1 of module M00914.
3) 2-Dehydropantoate <=> (R)-Pantoate. Reaction R02472 (ABY42_00320), as in step 2 of module M00914.
4) New starting compound: L-Aspartate => beta-Alanine. L-Aspartate <=> beta-Alanine + CO2 (R00489, EC 4.1.1.11). Catalysed by tyrosine decarboxylase / aspartate 1-decarboxylase: ABY42_03880.
5) (R)-Pantoate + beta-Alanine => Pantothenate. Reaction R02473.

[Further reactions]
3-Aminopropanal => beta-Alanine. 3-Aminopropanal + NAD+ + H2O <=> beta-Alanine + NADH + H+ (R00904, EC 1.2.1.3). Catalysed by aldehyde dehydrogenase (NAD+): ABY42_05815, ABY42_16215, ABY42_16225, ABY42_17375.
Pyruvate => (S)-2-Acetolactate. (S)-2-Acetolactate + CO2 <=> 2 Pyruvate (R00226, EC 2.2.1.6). Catalysed by acetolactate synthase I/II/III large subunit: ABY42_07345, ABY42_17460; acetolactate synthase I/III small subunit: ABY42_07340.
(S)-2-Acetolactate => (R)-2,3-Dihydroxy-3-methylbutanoate. (R)-2,3-Dihydroxy-3-methylbutanoate + NADP+ <=> (S)-2-Acetolactate + NADPH + H+ (R04439, EC 1.1.1.86). Catalysed by ketol-acid reductoisomerase: ABY42_07335.
(R)-2,3-Dihydroxy-3-methylbutanoate => 3-Methyl-2-oxobutanoic acid. (R)-2,3-Dihydroxy-3-methylbutanoate <=> 3-Methyl-2-oxobutanoic acid + H2O (R04441, EC 4.2.1.9). Catalysed by dihydroxy-acid dehydratase: ABY42_13280.
5,6-Dihydrouracil => 3-Ureidopropionate. 5,6-Dihydrouracil + H2O <=> 3-Ureidopropionate (R02269, EC 3.5.2.2). Catalysed by dihydropyrimidinase: ABY42_17665.
3-Ureidopropionate => beta-Alanine. 3-Ureidopropionate + H2O <=> beta-Alanine + CO2 + Ammonia (R00905, EC 3.5.1.6). Catalysed by beta-ureidopropionase / N-carbamoyl-L-amino-acid hydrolase: ABY42_10175, ABY42_18365.

[Modules complete in this genome]
Valine/isoleucine biosynthesis, pyruvate => valine / 2-oxobutanoate => isoleucine (M00019)
Coenzyme A biosynthesis, archaea, 2-oxoisovalerate => 4-phosphopantoate => CoA (M00914)
